Organism: Brassica napus
Source: MapMan bin assignment (PLAZA 5.0)

Genes assigned to this bin (4):
A01p29850, A03p68920, C01p37700, C04p25600

MapMan bin: RNA biosynthesis > RNA polymerase II-dependent transcription > transcription elongation > PAF1C transcription initiation and elongation complex > component VIP5/RTF1
Identifier: 15.3.5.1.3
Parent bin: RNA biosynthesis > RNA polymerase II-dependent transcription > transcription elongation > PAF1C transcription initiation and elongation complex
